Glycerophospholipid metabolism in Sphingomonas adhaesiva

Class: Membrane lipid metabolism. Proteins placed by automatic annotation (unreviewed entries).

Member: glycerol-3-phosphate dehydrogenase [NAD(P)(+)] (EC 1.1.1.94); glycerol-3-phosphate dehydrogenase (NAD(+)) (EC 1.1.1.8). Genes: gpsA (COA07_15510, A0A2A4I477)
  sn-glycerol 3-phosphate + NAD(+) = dihydroxyacetone phosphate + NADH + H(+) [RHEA:11092]
  sn-glycerol 3-phosphate + NADP(+) = dihydroxyacetone phosphate + NADPH + H(+) [RHEA:11096]
